L-histidine biosynthesis in Marinomonas mediterranea MMB-1

Class: Amino-acid biosynthesis. Proteins placed by automatic annotation (unreviewed entries).

Sub-pathway: L-histidine from 5-phospho-alpha-D-ribose 1-diphosphate
Step 1 of 9: ATP phosphoribosyltransferase (EC 2.4.2.17). Genes: hisG (Marme_0273, F2JX57), hisG (Marme_3950, F2JYM9), hisG (Marme_1787, F2K1B2)
  1-(5-phospho-beta-D-ribosyl)-ATP + diphosphate = 5-phospho-alpha-D-ribose 1-diphosphate + ATP [RHEA:18473]
Step 2 of 9: phosphoribosyl-ATP diphosphatase (EC 3.6.1.31). Genes: hisE (Marme_3473, F2JTR9)
  1-(5-phospho-beta-D-ribosyl)-ATP + H2O = 1-(5-phospho-beta-D-ribosyl)-5'-AMP + diphosphate + H(+) [RHEA:22828]
Step 3 of 9: phosphoribosyl-AMP cyclohydrolase (EC 3.5.4.19); phosphoribosyl-ATP diphosphatase (EC 3.6.1.31). Genes: hisI (Marme_1892, F2K267)
  1-(5-phospho-beta-D-ribosyl)-5'-AMP + H2O = 1-(5-phospho-beta-D-ribosyl)-5-[(5-phospho-beta-D-ribosylamino)methylideneamino]imidazole-4-carboxamide [RHEA:20049]
  1-(5-phospho-beta-D-ribosyl)-ATP + H2O = 1-(5-phospho-beta-D-ribosyl)-5'-AMP + diphosphate + H(+) [RHEA:22828]
Step 5 of 9: imidazole glycerol-phosphate synthase (EC 4.3.2.10). Genes: hisF (Marme_0588, F2K132)
  5-[(5-phospho-1-deoxy-D-ribulos-1-ylimino)methylamino]-1-(5-phospho-beta-D-ribosyl)imidazole-4-carboxamide + L-glutamine = D-erythro-1-(imidazol-4-yl)glycerol 3-phosphate + 5-amino-1-(5-phospho-beta-D-ribosyl)imidazole-4-carboxamide + L-glutamate + H(+) [RHEA:24793]
Step 5 of 9: imidazole glycerol-phosphate synthase (EC 4.3.2.10); glutaminase (EC 3.5.1.2). Genes: hisH (Marme_0589, F2K133)
  5-[(5-phospho-1-deoxy-D-ribulos-1-ylimino)methylamino]-1-(5-phospho-beta-D-ribosyl)imidazole-4-carboxamide + L-glutamine = D-erythro-1-(imidazol-4-yl)glycerol 3-phosphate + 5-amino-1-(5-phospho-beta-D-ribosyl)imidazole-4-carboxamide + L-glutamate + H(+) [RHEA:24793]
  L-glutamine + H2O = L-glutamate + NH4(+) [RHEA:15889]
Step 6 of 9: imidazoleglycerol-phosphate dehydratase (EC 4.2.1.19). Genes: hisB (Marme_0590, F2K134)
  D-erythro-1-(imidazol-4-yl)glycerol 3-phosphate = 3-(imidazol-4-yl)-2-oxopropyl phosphate + H2O [RHEA:11040]
Step 7 of 9: histidinol-phosphate transaminase (EC 2.6.1.9). Genes: hisC (Marme_1000, F2K4H6)
  L-histidinol phosphate + 2-oxoglutarate = 3-(imidazol-4-yl)-2-oxopropyl phosphate + L-glutamate [RHEA:23744]
Step 9 of 9: histidinol dehydrogenase (EC 1.1.1.23). Genes: hisD (Marme_1788, F2K1B3)
  L-histidinol + 2 NAD(+) + H2O = L-histidine + 2 NADH + 3 H(+) [RHEA:20641]

Not placed at a step:
Other members. Genes: hisZ (Marme_2543, F2JWL1)
